# Protein translocation > nucleus > nucleocytoplasmic transport > cargo receptor activities > import karyopherin (IMB5)

Organism: Oryza sativa ssp. indica
Source: MapMan bin assignment (PLAZA 5.0)

Genes assigned to this bin (1):
- OsR498G0612085000.01

Identifier: 23.5.1.2.6
Parent bin: Protein translocation > nucleus > nucleocytoplasmic transport > cargo receptor activities
